EMBL GEMs Porphyromonas cangingivalis JCM 15983: Exchange and demand reactions
Organism: Porphyromonas cangingivalis JCM 15983
100 reactions.

Boundary reactions, extracellular space, both ways: (S)-Propane-1,2-diol; H2O; Meso-2,6-Diaminoheptanedioate; H+; L-Leucine; 3'-AMP; 3'-cmp; 3'-GMP; 3-Methylbutanoic acid; 3-Oxoadipate; L-alanine-D-glutamate-meso-2,6-diaminoheptanedioate; 3'-UMP; 4-Hydroxybenzaldehyde; 4-Hydroxy-benzyl alcohol; 4-Hydroxybenzoate; Chloride; Acetoacetate; Acetaldehyde; Acetate; Phosphate; Ammonium; Adenine; L-Asparagine; L-Glutamine; L-Threonine; L-Arginine; AMP; Cys-Gly; N-Acetyl-D-glucosamine(anhydrous)N-Acetylmuramic acid; D Arabinose; Fe3+; L-Lysine; Arsenite; Arsenate; Potassium; Methanol; Butyrate (n-C4:0); Benzoate; Calcium; Magnesium; Mn2+; Co2+; Zinc; Formate; Cold adapted KDO(2)-lipid (A); Oxalate; CO2; Coenzyme A; Cu2+; O2; Decanoate (n-C10:0); D-Lactate; Ethanol; H2; Formaldehyde; Fe2+; Folate; Sn-Glycero-3-phosphoethanolamine; D-Galactose; D-Glucosamine 6-phosphate; D-Glucuronate; Glycerol 3-phosphate; Glycolate; Glycerol; Guanine; Hydrogen sulfide; L-Histidine; Hypoxanthine; Indole; KDO(2)-lipid IV(A); Maltoheptaose; L-Methionine; Undecaprenyl-diphospho-N-acetylmuramoyl-(N-acetylglucosamine)-L-ala-D-glu-meso-2,6-diaminopimeloyl-D-ala-D-ala; Undecaprenyl diphosphate; NMN; Nitrite; Nitrate; Undecaprenyl diphosphate galactose-rhamnose-mannose-abequose-acetyl; Octanoate (n-C8:0); Phenylacetic acid; Phthiocerol dimycocerosate A (Mtb); Propionate (n-C3:0); L-Prolinylglycine; Pyridoxine; Pyruvate; Sulfate; L-Tryptophan; L-Valine; Ribitol; Spermidine; Sulfur; Thiamin; Toluene; Trehalose; Undecaprenyl phosphate; UDP-D-glucuronate; Xanthine.

Boundary reactions, cytosol, leaves the system: 5'-deoxyribose; Heme O; Siroheme.